Glycerophospholipid metabolism in Modestobacter italicus

Class: Membrane lipid metabolism. Proteins placed by automatic annotation (unreviewed entries).

Member: glycerol-3-phosphate dehydrogenase [NAD(P)(+)] (EC 1.1.1.94); glycerol-3-phosphate dehydrogenase (NAD(+)) (EC 1.1.1.8). Genes: gpsA (MODMU_4455, I4F2H6)
  sn-glycerol 3-phosphate + NAD(+) = dihydroxyacetone phosphate + NADH + H(+) [RHEA:11092]
  sn-glycerol 3-phosphate + NADP(+) = dihydroxyacetone phosphate + NADPH + H(+) [RHEA:11096]
